Solute transport > carrier-mediated transport > IT superfamily > phosphate transporter (PHO)
Glycine max, MapMan bin assignment (MapMan store resource 533)

Identifier: 24.2.7.4
Parent bin: Solute transport > carrier-mediated transport > IT superfamily

Genes assigned to this bin (14):
PHO1-H1, PHO1-H10, PHO1-H11, PHO1-H12, PHO1-H13, PHO1-H14, PHO1-H2, PHO1-H3, PHO1-H4, PHO1-H5, PHO1-H6, PHO1-H7, PHO1-H8, PHO1-H9
